Organism: Drosophila persimilis. Proteins placed by automatic annotation (unreviewed entries).

Sub-pathway: (R)-mevalonate from acetyl-CoA
Step 2 of 3: hydroxymethylglutaryl-CoA synthase (EC 2.3.3.10). Genes: Dper\GL10732 (Dper_GL10732, B4GAB9)
  acetoacetyl-CoA + acetyl-CoA + H2O = (3S)-3-hydroxy-3-methylglutaryl-CoA + CoA + H(+) [RHEA:10188]
Step 3 of 3: hydroxymethylglutaryl-CoA reductase (NADPH) (EC 1.1.1.34). Genes: Dper\GL23258 (Dper_GL23258, B4G517)
  (R)-mevalonate + 2 NADP(+) + CoA = (3S)-3-hydroxy-3-methylglutaryl-CoA + 2 NADPH + 2 H(+) [RHEA:15989]

Pathway: (R)-mevalonate biosynthesis (metabolic intermediate biosynthesis) in Drosophila persimilis.
